# Protein homeostasis > protein quality control > smallHsp holdase chaperone activities > class-C-VI protein

Organism: Phyllostachys edulis
Source: MapMan bin assignment (PLAZA 5.0)

Genes assigned to this bin (3):
- PH02Gene39603
- PH02Gene50566
- PH02Gene34627

Identifier: 19.1.8.6
Parent bin: Protein homeostasis > protein quality control > smallHsp holdase chaperone activities
